Oxidative phosphorylation in Methylobacterium aquaticum

Class: Energy metabolism. Proteins placed by automatic annotation (unreviewed entries).

Member: cytochrome-c oxidase (EC 7.1.1.9). Genes: ccoN (Maq22A_1p31455, A0A0C6FSY4), cyoB (Maq22A_1p32770, A0A0C6FTJ1), ccoN (Maq22A_1p35110, A0A0C6G0M0), VP06_25565 (A0A0J6S6G2), VP06_02280 (A0A0J6SZD5)
  4 Fe(II)-[cytochrome c] + O2 + 8 H(+)(in) = 4 Fe(III)-[cytochrome c] + 2 H2O + 4 H(+)(out) [RHEA:11436]
Other members. Genes: cccA (Maq22A_1p31470, A0A0C6FN71), cccA (Maq22A_1p35095, A0A0C6FQE6), VP06_25580 (A0A0J6S6J8)
